GDP-alpha-D-mannose biosynthesis in Oceanodroma tethys

Class: Nucleotide-sugar biosynthesis. Proteins placed by automatic annotation (unreviewed entries).

Sub-pathway: alpha-D-mannose 1-phosphate from D-fructose 6-phosphate
Step 1 of 2: mannose-6-phosphate isomerase (EC 5.3.1.8). Genes: Mpi (HYDTET_R02251, A0A7K9M2K7)
  D-mannose 6-phosphate = D-fructose 6-phosphate [RHEA:12356]
Step 2 of 2: phosphomannomutase (EC 5.4.2.8). Genes: Pmm2 (HYDTET_R10859, A0A7K9M040), Pmm1 (HYDTET_R03318, A0A7K9MTD7)
  alpha-D-mannose 1-phosphate = D-mannose 6-phosphate [RHEA:11140]
